Pyridoxal 5'-phosphate salvage in Tenacibaculum lutimaris

Class: Cofactor metabolism. Proteins placed by automatic annotation (unreviewed entries).

Sub-pathway: pyridoxal 5'-phosphate from pyridoxine 5'-phosphate
Step 1 of 1: pyridoxal 5'-phosphate synthase (EC 1.4.3.5). Genes: pdxH (C8N26_2484, A0A420DYC9)
  pyridoxine 5'-phosphate + O2 = pyridoxal 5'-phosphate + H2O2 [RHEA:15149]
  pyridoxamine 5'-phosphate + O2 + H2O = pyridoxal 5'-phosphate + H2O2 + NH4(+) [RHEA:15817]
